MapMan bin: Lipid metabolism > phytosterol metabolism > plant sterol pathway > sterol delta8-delta7 isomerase
Species: Cucumis sativus
Database: MapMan bin assignment (MapMan store resource 536)
Identifier: 5.5.1.4
Parent bin: Lipid metabolism > phytosterol metabolism > plant sterol pathway

Genes assigned to this bin (1):
- csav3_4g002070
